Organism: Oryza alta
Source: MapMan bin assignment (PLAZA 5.0)

Genes assigned to this bin (5):
GWHGAZTO013233, GWHGAZTO065229, GWHGAZTO013234, GWHGAZTO065228, GWHGAZTO013235

MapMan bin: Photosynthesis > calvin cycle > ribulose-1,5-bisphosphat carboxylase/oxygenase (RuBisCo) activity > RuBisCo regulation > ATP-dependent activase (RCA)
Identifier: 1.2.1.3.2
Parent bin: Photosynthesis > calvin cycle > ribulose-1,5-bisphosphat carboxylase/oxygenase (RuBisCo) activity > RuBisCo regulation
